TCA cycle in Oerskovia KBS0722

Genome GCF_005937995.2 (Actinomycetota); 11 of 16 orthologous groups present.

- GltA, Citrate synthase (COG0372; EC 2.3.3.16): FFI11_RS00865 (WP_138822710.1, 394 aa), FFI11_RS16710 (WP_138823826.1, 432 aa)
  oxaloacetate + acetyl-CoA + H2O = citrate + CoA + H(+)
- AcnA, Aconitase A (COG1048; EC 4.2.1.3): FFI11_RS14445 (WP_138824296.1, 918 aa)
  citrate = D-threo-isocitrate
- Icd, Isocitrate dehydrogenase (COG0538; EC 1.1.1.42): FFI11_RS09180 (WP_138825372.1, 406 aa)
  D-threo-isocitrate + NADP(+) = 2-oxoglutarate + CO2 + NADPH
- LeuB, Isocitrate dehydrogenase (COG0473; EC 1.1.1.42): FFI11_RS17090 (WP_138823702.1, 347 aa)
  D-threo-isocitrate + NADP(+) = 2-oxoglutarate + CO2 + NADPH
- SucA, 2-oxoglutarate dehydrogenase complex, dehydrogenase (E1) component (COG0567; EC 1.2.4.2): FFI11_RS17780 (WP_138823489.1, 1286 aa)
  N(6)-[(R)-lipoyl]-L-lysyl-[protein] + 2-oxoglutarate + H(+) = N(6)-[(R)-S(8)-succinyldihydrolipoyl]-L-lysyl-[protein] + CO2
- SucD, Succinyl-CoA synthetase, alpha subunit (COG0074; EC 6.2.1.5): FFI11_RS09125 (WP_138825394.1, 298 aa)
  succinate + ATP + CoA = succinyl-CoA + ADP + phosphate
- SucC, Succinyl-CoA synthetase, beta subunit (COG0045; EC 6.2.1.5): FFI11_RS09120 (WP_138825396.1, 390 aa)
  succinate + ATP + CoA = succinyl-CoA + ADP + phosphate
- SdhA, Succinate dehydrogenase, flavoprotein subunit (COG1053; EC 1.3.5.1): FFI11_RS02885 (WP_210410989.1, 567 aa), FFI11_RS12845 (WP_138824551.1, 553 aa), FFI11_RS16620 (WP_138823853.1, 610 aa)
  a quinone + succinate = fumarate + a quinol
- SdhB/FrdB, Succinate dehydrogenase, Fe-S protein subunit (COG0479; EC 1.3.5.1): FFI11_RS16625 (WP_138823851.1, 257 aa)
  a quinone + succinate = fumarate + a quinol
- FumC, Fumarase hydratase, class II (COG0114; EC 4.2.1.2): FFI11_RS16855 (WP_138823777.1, 469 aa)
  (S)-malate = fumarate + H2O
- Mdh, Malate dehydrogenase (COG0039; EC 1.1.1.37): FFI11_RS03980 (WP_138826962.1, 492 aa), FFI11_RS09185 (WP_138825370.1, 328 aa), FFI11_RS11550 (WP_138824746.1, 333 aa)
  (S)-malate + NAD(+) = oxaloacetate + NADH + H(+)
Not found in this genome: AcnB (COG1049), IcdM (COG2838), TtdA (COG1951), FumA (COG1838), AllD (COG2055)
